MapMan bin: Protein biosynthesis > organelle machinery > translation initiation > initiation factor (IF-2)
Species: Durio zibethinus
Database: MapMan bin assignment (PLAZA 5.0)
Identifier: 17.7.3.3
Parent bin: Protein biosynthesis > organelle machinery > translation initiation

Genes assigned to this bin (2):
- Duzib213G0092
- Duzib068G0029
